Phenylalanine, tyrosine and tryptophan biosynthesis - Corynebacterium occultum
KEGG pathway cok00400
Organism: Corynebacterium occultum (Prokaryotes > Bacteria > Actinomycetota > Corynebacterium)
The steps and any description are KEGG's general ones. This genome's genes are matched to them by orthology.
Class: Metabolism > Amino acid metabolism

[Shikimate pathway, phosphoenolpyruvate + erythrose-4P => chorismate (module M00022, complete in this genome)]
(1) Phosphoenolpyruvate + D-Erythrose 4-phosphate => 2-Dehydro-3-deoxy-D-arabino-heptonate 7-phosphate. Phosphoenolpyruvate + D-Erythrose 4-phosphate + H2O <=> 2-Dehydro-3-deoxy-D-arabino-heptonate 7-phosphate + Orthophosphate (R01826, EC 2.5.1.54). Catalysed by 3-deoxy-7-phosphoheptulonate synthase: aroG1 (COCCU_04630), aroG2 (COCCU_09495).
(2) 2-Dehydro-3-deoxy-D-arabino-heptonate 7-phosphate => 3-Dehydroquinate. 2-Dehydro-3-deoxy-D-arabino-heptonate 7-phosphate <=> 3-Dehydroquinate + Orthophosphate (R03083, EC 4.2.3.4). Catalysed by 3-dehydroquinate synthase: aroB (COCCU_07925).
(3) 3-Dehydroquinate <=> 3-Dehydroshikimate. 3-Dehydroquinate <=> 3-Dehydroshikimate + H2O (R03084, EC 4.2.1.10). Catalysed by 3-dehydroquinate dehydratase II: aroQ (COCCU_07920).
(4) 3-Dehydroshikimate <=> Shikimate. Shikimate + NADP+ <=> 3-Dehydroshikimate + NADPH + H+ (R02413, EC 1.1.1.25). Catalysed by shikimate dehydrogenase: COCCU_05390.
(5) Shikimate => Shikimate 3-phosphate. ATP + Shikimate <=> ADP + Shikimate 3-phosphate (R02412, EC 2.7.1.71). Catalysed by shikimate kinase: aroK (COCCU_07930).
(6) Shikimate 3-phosphate <=> 5-O-(1-Carboxyvinyl)-3-phosphoshikimate. Phosphoenolpyruvate + Shikimate 3-phosphate <=> Orthophosphate + 5-O-(1-Carboxyvinyl)-3-phosphoshikimate (R03460, EC 2.5.1.19). Catalysed by 3-phosphoshikimate 1-carboxyvinyltransferase: aroA (COCCU_03445).
(7) 5-O-(1-Carboxyvinyl)-3-phosphoshikimate => Chorismate. 5-O-(1-Carboxyvinyl)-3-phosphoshikimate <=> Chorismate + Orthophosphate (R01714, EC 4.2.3.5). Catalysed by chorismate synthase: aroC (COCCU_07935).

[Tryptophan biosynthesis, chorismate => tryptophan (module M00023, complete in this genome)]
(1) Chorismate => Anthranilate. Chorismate + Ammonia <=> Anthranilate + Pyruvate + H2O (R00985, EC 4.1.3.27). Catalysed by anthranilate synthase component I: trpE (COCCU_13965); anthranilate synthase component II: trpG (COCCU_13970). Alternatively: Chorismate + L-Glutamine <=> Anthranilate + Pyruvate + L-Glutamate (R00986, EC 4.1.3.27). Catalysed by anthranilate synthase component I: trpE; anthranilate synthase component II: trpG.
(2) Anthranilate <=> N-(5-Phospho-D-ribosyl)anthranilate. N-(5-Phospho-D-ribosyl)anthranilate + Diphosphate <=> Anthranilate + 5-Phospho-alpha-D-ribose 1-diphosphate (R01073, EC 2.4.2.18). Catalysed by anthranilate phosphoribosyltransferase: trpGD (COCCU_13975).
(3) N-(5-Phospho-D-ribosyl)anthranilate <=> 1-(2-Carboxyphenylamino)-1-deoxy-D-ribulose 5-phosphate (R03509, EC 5.3.1.24). Catalysed by indole-3-glycerol phosphate synthase / phosphoribosylanthranilate isomerase: trpC2 (COCCU_13980); phosphoribosyl isomerase A: hisA (COCCU_09135).
(4) 1-(2-Carboxyphenylamino)-1-deoxy-D-ribulose 5-phosphate <=> Indoleglycerol phosphate. 1-(2-Carboxyphenylamino)-1-deoxy-D-ribulose 5-phosphate <=> Indoleglycerol phosphate + CO2 + H2O (R03508, EC 4.1.1.48). Catalysed by indole-3-glycerol phosphate synthase: trpC1 (COCCU_09110); indole-3-glycerol phosphate synthase / phosphoribosylanthranilate isomerase: trpC2.
(5) Indoleglycerol phosphate <=> L-Tryptophan. L-Serine + Indoleglycerol phosphate <=> L-Tryptophan + D-Glyceraldehyde 3-phosphate + H2O (R02722, EC 4.2.1.20). Catalysed by tryptophan synthase alpha chain: trpA (COCCU_13990); tryptophan synthase beta chain: trpB (COCCU_13985).

[Phenylalanine biosynthesis, chorismate => phenylpyruvate => phenylalanine (module M00024, partly present)]
(1) Chorismate <=> Prephenate (R01715, EC 5.4.99.5). Catalysed by chorismate mutase: COCCU_03915.
(2) Prephenate => Phenylpyruvate. Prephenate <=> Phenylpyruvate + H2O + CO2 (R01373, EC 4.2.1.51). Catalysed by prephenate dehydratase: pheA (COCCU_13295).
(3) Phenylpyruvate <=> L-Phenylalanine. L-Phenylalanine + 2-Oxoglutarate <=> Phenylpyruvate + L-Glutamate (R00694, EC 2.6.1.9). Catalysed by histidinol-phosphate aminotransferase: pat (COCCU_01250), hisC (COCCU_09160).

[Tyrosine biosynthesis, chorismate => HPP => tyrosine (module M00025, partly present)]
(1) Chorismate <=> Prephenate. Reaction R01715 (COCCU_03915), as in step 1 of module M00024.
(2) Prephenate <=> 3-(4-Hydroxyphenyl)pyruvate. Prephenate + NAD+ <=> 3-(4-Hydroxyphenyl)pyruvate + CO2 + NADH + H+ (R01728, EC 1.3.1.12). Catalysed by prephenate dehydrogenase: COCCU_01275.
(3) 3-(4-Hydroxyphenyl)pyruvate <=> L-Tyrosine. L-Tyrosine + 2-Oxoglutarate <=> 3-(4-Hydroxyphenyl)pyruvate + L-Glutamate (R00734, EC 2.6.1.9). Catalysed by histidinol-phosphate aminotransferase: pat, hisC.

[Further reactions]
L-Arogenate => L-Phenylalanine. L-Arogenate <=> L-Phenylalanine + H2O + CO2 (R00691, EC 4.2.1.51). Catalysed by prephenate dehydratase: pheA.
Indoleglycerol phosphate <=> Indole. Indoleglycerol phosphate <=> Indole + D-Glyceraldehyde 3-phosphate (R02340, EC 4.2.1.20). Catalysed by tryptophan synthase alpha chain: trpA; tryptophan synthase beta chain: trpB.
Indole => L-Tryptophan. L-Serine + Indole <=> L-Tryptophan + H2O (R00674, EC 4.2.1.20). Catalysed by tryptophan synthase alpha chain: trpA; tryptophan synthase beta chain: trpB.

[Modules complete in this genome]
Shikimate pathway, phosphoenolpyruvate + erythrose-4P => chorismate (M00022)
Tryptophan biosynthesis, chorismate => tryptophan (M00023)
